MapMan bin: RNA processing > RNA 3'-end processing > mRNA polyadenylation > Cleavage Stimulatory Factor (CstF) complex
Species: Triticum dicoccoides
Database: MapMan bin assignment (PLAZA 5.0)
Identifier: 16.3.1.3
Parent bin: RNA processing > RNA 3'-end processing > mRNA polyadenylation
Child terms with annotated genes: RNA processing > RNA 3'-end processing > mRNA polyadenylation > Cleavage Stimulatory Factor (CstF) complex > component CstF77/Rna14 (2); RNA processing > RNA 3'-end processing > mRNA polyadenylation > Cleavage Stimulatory Factor (CstF) complex > component CstF64/Rna15 (2); RNA processing > RNA 3'-end processing > mRNA polyadenylation > Cleavage Stimulatory Factor (CstF) complex > component CstF50 (2); RNA processing > RNA 3'-end processing > mRNA polyadenylation > Cleavage Stimulatory Factor (CstF) complex > component ESP1 (2)

RNA processing > RNA 3'-end processing > mRNA polyadenylation > Cleavage Stimulatory Factor (CstF) complex > component CstF77/Rna14 (2):
TRIDC3AG008760, TRIDC3BG011760

RNA processing > RNA 3'-end processing > mRNA polyadenylation > Cleavage Stimulatory Factor (CstF) complex > component CstF64/Rna15 (2):
- TRIDC4AG035340
- LOC119295246 (cleavage stimulating factor 64-like)

RNA processing > RNA 3'-end processing > mRNA polyadenylation > Cleavage Stimulatory Factor (CstF) complex > component CstF50 (2):
TRIDC5AG057120, LOC119311854

RNA processing > RNA 3'-end processing > mRNA polyadenylation > Cleavage Stimulatory Factor (CstF) complex > component ESP1 (2):
- TRIDC1AG049470
- LOC119348978 (bromodomain-containing protein 4-like)
